N(7)-methylguanine-tRNA biosynthesis in Porphyromonas cangingivalis

Class: tRNA modification. Proteins placed by automatic annotation (unreviewed entries).

Member: tRNA (guanine(46)-N(7))-methyltransferase (EC 2.1.1.33). Genes: trmB (HQ35_10575, A0A0A2EKA0)
  guanosine(46) in tRNA + S-adenosyl-L-methionine = N(7)-methylguanosine(46) in tRNA + S-adenosyl-L-homocysteine [RHEA:42708]
